Organism: Aliiroseovarius pelagivivens. Proteins placed by automatic annotation (unreviewed entries).

Member: L-rhamnose mutarotase (EC 5.1.3.32). Genes: rhaM (ALP8811_00722, A0A2R8AI78)
  alpha-L-rhamnose = beta-L-rhamnose [RHEA:25584]

Pathway: L-rhamnose metabolism (carbohydrate metabolism) in Aliiroseovarius pelagivivens.
